EMBL GEMs Bacillus tuaregi Marseille P2489: Fatty acid synthesis
Organism: Bacillus tuaregi Marseille P2489
3 reactions and 6 genes.
The model file names no subsystems; reactions are grouped by the subsystem or pathway that their identifiers have in BiGG, VMH, KEGG or MetaCyc, so a group may be only a fragment of its pathway.

1. B-ketoacyl synthetase (octadecanoate) (KAS13), EC 2.3.1.41
   Acetyl-CoA + 23 H+ + 8 Malonyl-CoA + 16 NADPH → 8 CO2 + 9 CoA + 7 H2O + 16 NADP+ + Octadecanoate (n-C18:0)  (cytosol)
   Genes: WP_071393316.1 and WP_071393900.1 and WP_071394350.1 and WP_071395369.1 and WP_071395370.1 and WP_071396103.1

2. B-ketoacyl synthetase (n-C18:1) (KAS17)
   Acetyl-CoA + 22 H+ + 8 Malonyl-CoA + 15 NADPH → 8 CO2 + 9 CoA + 7 H2O + 15 NADP+ + Octadecenoate (n-C18:1)  (cytosol)
   Genes: WP_071393316.1 and WP_071393900.1 and WP_071394350.1 and WP_071395369.1 and WP_071395370.1 and WP_071396103.1

3. B-ketoacyl synthetase (n-C16:1) (KAS7)
   Acetyl-CoA + 19 H+ + 7 Malonyl-CoA + 13 NADPH → 7 CO2 + 8 CoA + 6 H2O + Hexadecenoate (n-C16:1) + 13 NADP+  (cytosol)
   Genes: WP_071393316.1 and WP_071393900.1 and WP_071394350.1 and WP_071395369.1 and WP_071395370.1 and WP_071396103.1

Genes: WP_071393316.1, WP_071393900.1, WP_071394350.1, WP_071395369.1, WP_071395370.1, WP_071396103.1